Pyridoxal 5'-phosphate salvage in Nocardioides exalbidus

Class: Cofactor metabolism. Proteins placed by automatic annotation (unreviewed entries).

Sub-pathway: pyridoxal 5'-phosphate from pyridoxine 5'-phosphate
Step 1 of 1: pyridoxal 5'-phosphate synthase (EC 1.4.3.5). Genes: pdxH (SAMN04489844_0795, A0A1H4L7M8)
  pyridoxine 5'-phosphate + O2 = pyridoxal 5'-phosphate + H2O2 [RHEA:15149]
  pyridoxamine 5'-phosphate + O2 + H2O = pyridoxal 5'-phosphate + H2O2 + NH4(+) [RHEA:15817]
